Starch and sucrose metabolism - Rhinopithecus bieti (black snub-nosed monkey)
KEGG pathway rbb00500
Organism: Rhinopithecus bieti (black snub-nosed monkey) (Eukaryotes > Animals > Mammals > Primates)
Genes are placed on KEGG's reference pathway by orthology. The organism may not use every step.
Class: Metabolism > Carbohydrate metabolism

## Glycogen biosynthesis, glucose-1P => glycogen/starch (module M00854, complete in this genome)
1. D-Glucose 1-phosphate => UDP-glucose. UTP + D-Glucose 1-phosphate <=> Diphosphate + UDP-glucose (R00289, EC 2.7.7.9). Catalysed by UTP--glucose-1-phosphate uridylyltransferase: UGP2 (108517137), 108537055.
2. UDP-glucose => Amylose. UDP-glucose + Amylose <=> UDP + Amylose (R00292, EC 2.4.1.11). Catalysed by glycogen synthase: GYS2 (108539726), GYS1 (108523620); glycogenin: GYG1 (108518298), GYG2 (108537905).
3. From the substrate of step 1: D-Glucose 1-phosphate => ADP-glucose. Reaction R00948. No gene is listed for this step.
4. ADP-glucose => Amylose. Reaction R02421. No gene is listed for this step.
5. Amylose <=> Starch (R02110, EC 2.4.1.18). Catalysed by 1,4-alpha-glucan branching enzyme: GBE1 (108531932).

## Glycogen degradation, glycogen => glucose-6P (module M00855, complete in this genome)
1. Starch => D-Glucose 1-phosphate. Starch + Orthophosphate <=> Amylose + D-Glucose 1-phosphate (R02111, EC 2.4.1.1). Catalysed by glycogen phosphorylase: PYGB (108522409), PYGM (108542917), PYGL (108513686); glycogen debranching enzyme: AGL (108524169).
2. D-Glucose 1-phosphate <=> D-Glucose 6-phosphate (R08639, EC 5.4.2.2). Catalysed by phosphoglucomutase: PGM1 (108532891).

## Further reactions
D-Glucose => D-Glucose 6-phosphate. ATP + D-Glucose <=> ADP + D-Glucose 6-phosphate (R00299, EC 2.7.1.1, 2.7.1.2). Catalysed by hexokinase: HK3 (108544799), HK2 (108531690), HK1 (108530364), HKDC1 (108530366); glucokinase: GCK (108544024).
D-Glucose 6-phosphate => D-Glucose. D-Glucose 6-phosphate + H2O <=> D-Glucose + Orthophosphate (R00303, EC 3.1.3.9). Catalysed by glucose-6-phosphatase: G6PC1 (108526779), G6PC3 (108532178).
alpha,alpha-Trehalose => D-Glucose. alpha,alpha-Trehalose + H2O <=> 2 D-Glucose (R00010, EC 3.2.1.28). Catalysed by alpha,alpha-trehalase: 108536342, TREH (108536343).
D-Glucose 6-phosphate <=> D-Fructose 6-phosphate (R00771, EC 5.3.1.9). Catalysed by glucose-6-phosphate isomerase: GPI (108512583).
D-Glucose 1-phosphate => alpha-D-Glucose 1,6-bisphosphate. 3-Phospho-D-glyceroyl phosphate + D-Glucose 1-phosphate <=> 3-Phospho-D-glycerate + alpha-D-Glucose 1,6-bisphosphate (R01660, EC 2.7.1.106). Catalysed by glucose-1,6-bisphosphate synthase: PGM2L1 (108537622).
Cellobiose => D-Glucose. Cellobiose + H2O <=> 2 D-Glucose (R00306, EC 3.2.1.21). Catalysed by beta-glucosidase: 108526126.
Cellodextrin => Cellobiose + D-Glucose. Cellodextrin + (n-2) H2O <=> (n-2) D-Glucose + Cellobiose (R02887, EC 3.2.1.21). Catalysed by beta-glucosidase: 108526126.
Starch => D-Glucose. Starch + H2O <=> D-Glucose + Starch (R01790, EC 3.2.1.3). Catalysed by maltase-glucoamylase: MGAM (108541550), MGAM2 (108541557).
Starch <=> Dextrin + Maltose (R02112, EC 3.2.1.1). Catalysed by alpha-amylase: 108522101.
Maltose => D-Glucose. Maltose + H2O <=> 2 D-Glucose (R00028, EC 3.2.1.20). Catalysed by maltase-glucoamylase: MGAM, MGAM2; lysosomal alpha-glucosidase: GAA (108534154); neutral alpha-glucosidase C: GANC (108517550).
Dextrin => D-Glucose. Dextrin + H2O <=> D-Glucose + Dextrin (R01791, EC 3.2.1.10, 3.2.1.3). Catalysed by sucrase-isomaltase: SI (108540915); maltase-glucoamylase: MGAM, MGAM2.
Maltodextrin => Maltose. Maltodextrin + H2O <=> Maltose (R11262, EC 3.2.1.1). Catalysed by alpha-amylase: 108522101.
UDP-glucose => D-Glucose 1-phosphate. UDP-glucose + H2O <=> UMP + D-Glucose 1-phosphate (R00287, EC 3.6.1.9). Catalysed by ectonucleotide pyrophosphatase/phosphodiesterase family member 1/3: ENPP1 (108515699), ENPP3 (108515701).
Sucrose => D-Glucose + D-Fructose. Sucrose + H2O <=> D-Fructose + D-Glucose (R00801, EC 3.2.1.10, 3.2.1.20, 3.2.1.48). Catalysed by sucrase-isomaltase: SI; maltase-glucoamylase: MGAM, MGAM2; lysosomal alpha-glucosidase: GAA; neutral alpha-glucosidase C: GANC.
D-Fructose => D-Fructose 6-phosphate. ATP + D-Fructose <=> ADP + D-Fructose 6-phosphate (R00760, EC 2.7.1.1). Catalysed by hexokinase: HK3, HK2, HK1, HKDC1.
Isomaltose => D-Glucose. Isomaltose + H2O <=> alpha-D-Glucose + D-Glucose (R01718, EC 3.2.1.10). Catalysed by sucrase-isomaltase: SI.
beta-D-Glucoside => D-Glucose. beta-D-Glucoside + H2O <=> D-Glucose + ROH (R03527, EC 3.2.1.21). Catalysed by beta-glucosidase: 108526126.

## Other genes on the map
PGM2 (108536765): LOW QUALITY PROTEIN: phosphoglucomutase-2 [K15779; EC 5.4.2.2, 5.4.2.7]

## Compounds on the reference map, across all species
UDP-glucose; D-Glucose; D-Fructose 6-phosphate; Sucrose; D-Glucose 6-phosphate; D-Fructose; D-Glucose 1-phosphate; Cellobiose; Maltose; Isomaltose; Starch; Dextran; GDP-glucose; ADP-glucose; CDP-glucose; beta-D-Glucose 1-phosphate; alpha,alpha'-Trehalose 6-phosphate; Amylose; Dextrin; Cellulose; beta-D-Glucoside; 1,3-beta-D-Glucan; Cyclomaltodextrin; alpha,alpha-Trehalose; alpha-D-Glucose 1,6-bisphosphate; Levanbiose; Cellodextrin; Maltodextrin; Sucrose 6'-phosphate; Maltose 6'-phosphate; (2,1-beta-D-Fructosyl)n; 6-Phospho-beta-D-glucosyl-(1,4)-D-glucose; 3-Ketosucrose; Levan; 1-alpha-D-[(1->4)-alpha-D-Glucosyl](n-1)-alpha-D-glucopyranoside; Sucrose 6-phosphate; alpha-Maltose 1-phosphate

## Modules complete in this genome
Glycogen degradation, glycogen => glucose-6P (M00855)
Glycogen biosynthesis, glucose-1P => glycogen/starch (M00854)

## Related pathways
Glycolysis / Gluconeogenesis; Amino sugar and nucleotide sugar metabolism
